# Steroid hormone biosynthesis - Phasianus colchicus (Ring-necked pheasant)
KEGG pathway pcoc00140
Organism: Phasianus colchicus (Ring-necked pheasant) (Eukaryotes > Animals > Birds > Galliformes)
Projected from a reference pathway through KEGG orthologs, so not all of it need apply to this organism.
Class: Metabolism > Lipid metabolism

Steroid hormones derived from cholesterol are a class of biologically active compounds in vertebrates. The cholesterol side-chain cleavage enzyme CYP11A1 catalyzes conversion of cholesterol, a C27 compound, to the first C21 steroid, pregnenolone, which is converted by a bifunctional enzyme complex to the gestagen hormone, progesterone. Pregnenolone and progesterone are the starting materials for the three groups of steroids: C21 steroids of glucocorticoids and mineralocorticoids, C19 steroids of androgens, and C18 steroids of estrogens. (i) Progesterone is converted by hydroxylations at carbons 21 and 11 to corticosterone, which is further modified by hydroxylation and oxydoreduction at carbon 18 to yield aldosterone, a mineralcorticoid. Cortisol, the main glucocorticoid, is formed from 17alpha-hydroxyprogesterone with 11-deoxycortisol as an intermediate. (ii) Male hormone testosterone is formed from pregnenolone by two pathways, delta5 pathway via dehydroepiandrosterone and delta4 pathway via androstenedione. The enzyme CYP17A1 is responsible for the 17,20 lyase and 17alpha-hydroxylase activities in respective pathways. (iii) Female hormones estrone and estradiol are formed from testosterone and 4-androstene-3,17-dione by oxidative removal of the C19 methyl group and subsequent aromatization of ring A. In addition to these three groups, recent studies show that there is another group, termed neurosteroids, synthesized in the brain rather than the peripheral endocrine gland.

Steroid hormone biosynthesis, cholesterol => pregnenolone => progesterone (module M00107, complete in this genome):
1) Cholesterol => 20alpha-Hydroxycholesterol. Cholesterol + Oxygen + 2 H+ + 2 Reduced adrenal ferredoxin <=> 20alpha-Hydroxycholesterol + H2O + 2 Oxidized adrenal ferredoxin (R01454, EC 1.14.15.6). Catalysed by cholesterol monooxygenase (side-chain-cleaving): CYP11A1 (116244549).
2) 20alpha-Hydroxycholesterol => 20alpha,22beta-Dihydroxycholesterol. 20alpha-Hydroxycholesterol + Oxygen + 2 Reduced adrenal ferredoxin + 2 H+ <=> 20alpha,22beta-Dihydroxycholesterol + H2O + 2 Oxidized adrenal ferredoxin (R04854, EC 1.14.15.6). Catalysed by cholesterol monooxygenase (side-chain-cleaving): CYP11A1.
3) From the substrate of step 1: Cholesterol => 22(R)-Hydroxycholesterol. Cholesterol + Oxygen + 2 Reduced adrenal ferredoxin + 2 H+ <=> 22(R)-Hydroxycholesterol + H2O + 2 Oxidized adrenal ferredoxin (R02723, EC 1.14.15.6). Catalysed by cholesterol monooxygenase (side-chain-cleaving): CYP11A1.
4) 22(R)-Hydroxycholesterol => 20alpha,22beta-Dihydroxycholesterol. 22(R)-Hydroxycholesterol + Oxygen + 2 Reduced adrenal ferredoxin + 2 H+ <=> 20alpha,22beta-Dihydroxycholesterol + H2O + 2 Oxidized adrenal ferredoxin (R04855, EC 1.14.15.6). Catalysed by cholesterol monooxygenase (side-chain-cleaving): CYP11A1.
5) 20alpha,22beta-Dihydroxycholesterol => Pregnenolone. 20alpha,22beta-Dihydroxycholesterol + Oxygen + 2 Reduced adrenal ferredoxin + 2 H+ <=> 4-Methylpentanal + Pregnenolone + 2 H2O + 2 Oxidized adrenal ferredoxin (R03933, EC 1.14.15.6). Catalysed by cholesterol monooxygenase (side-chain-cleaving): CYP11A1.
6) Pregnenolone <=> Progesterone. Pregnenolone + NAD+ <=> Progesterone + NADH + H+ (R02216, EC 1.1.1.145, 5.3.3.1). Catalysed by 3beta-hydroxy-Delta5-steroid dehydrogenase / steroid Delta-isomerase: 116244326.

C19/C18-Steroid hormone biosynthesis, pregnenolone => androstenedione => estrone (module M00110, complete in this genome):
1) Pregnenolone => 17alpha-Hydroxypregnenolone. Pregnenolone + [Reduced NADPH---hemoprotein reductase] + Oxygen <=> 17alpha-Hydroxypregnenolone + [Oxidized NADPH---hemoprotein reductase] + H2O (R03783, EC 1.14.14.19). Catalysed by steroid 17alpha-monooxygenase / 17alpha-hydroxyprogesterone deacetylase: CYP17A1 (116231659).
2) 17alpha-Hydroxypregnenolone => Dehydroepiandrosterone. 17alpha-Hydroxypregnenolone + [Reduced NADPH---hemoprotein reductase] + Oxygen <=> Dehydroepiandrosterone + Acetate + [Oxidized NADPH---hemoprotein reductase] + H2O (R08517, EC 1.14.14.32). Catalysed by steroid 17alpha-monooxygenase / 17alpha-hydroxyprogesterone deacetylase: CYP17A1.
3) Dehydroepiandrosterone => Androstenedione. Dehydroepiandrosterone + NAD+ <=> Androstenedione + NADH + H+ (R01837, EC 1.1.1.145, 5.3.3.1). Catalysed by 3beta-hydroxy-Delta5-steroid dehydrogenase / steroid Delta-isomerase: 116244326.
4) Androstenedione => 19-Hydroxyandrost-4-ene-3,17-dione. Androstenedione + [Reduced NADPH---hemoprotein reductase] + Oxygen <=> 19-Hydroxyandrost-4-ene-3,17-dione + [Oxidized NADPH---hemoprotein reductase] + H2O (R01840, EC 1.14.14.14). Catalysed by aromatase: CYP19A1 (116244696).
5) 19-Hydroxyandrost-4-ene-3,17-dione => 19-Oxoandrost-4-ene-3,17-dione. 19-Hydroxyandrost-4-ene-3,17-dione + [Reduced NADPH---hemoprotein reductase] + Oxygen <=> 19-Oxoandrost-4-ene-3,17-dione + [Oxidized NADPH---hemoprotein reductase] + 2 H2O (R04759, EC 1.14.14.14). Catalysed by aromatase: CYP19A1.
6) 19-Oxoandrost-4-ene-3,17-dione => Estrone. 19-Oxoandrost-4-ene-3,17-dione + Oxygen + [Reduced NADPH---hemoprotein reductase] <=> Estrone + Formate + [Oxidized NADPH---hemoprotein reductase] + H2O (R02351, EC 1.14.14.14). Catalysed by aromatase: CYP19A1.

C19-Steroid hormone biosynthesis, pregnenolone => testosterone => dihydrotestosterone (module M00976, complete in this genome):
1) Pregnenolone => 17alpha-Hydroxypregnenolone. Reaction R03783 (CYP17A1), as in step 1 of module M00110.
2) 17alpha-Hydroxypregnenolone => Dehydroepiandrosterone. Reaction R08517 (CYP17A1), as in step 2 of module M00110.
3) Dehydroepiandrosterone => Androstenedione. Reaction R01837 (116244326), as in step 3 of module M00110.
4) Androstenedione <=> Testosterone. Testosterone + NAD+ <=> Androstenedione + NADH + H+ (R01836, EC 1.1.1.239). Catalysed by 17beta-estradiol 17-dehydrogenase / 3alpha(17beta)-hydroxysteroid dehydrogenase (NAD+): HSD17B2 (116243844). Alternatively: Testosterone + NADP+ <=> Androstenedione + NADPH + H+ (R01838, EC 1.1.1.64). Catalysed by testosterone 17beta-dehydrogenase (NADP+): HSD17B3 (116238474).
5) Testosterone => Dihydrotestosterone. Dihydrotestosterone + NADP+ <=> Testosterone + NADPH + H+ (R02497, EC 1.3.1.22). Catalysed by 3-oxo-5-alpha-steroid 4-dehydrogenase 1: SRD5A1 (116226342); 3-oxo-5-alpha-steroid 4-dehydrogenase 2: SRD5A2 (116228837); 3-oxo-5-alpha-steroid 4-dehydrogenase 3 / polyprenol reductase: SRD5A3 (116225919).

C19-Steroid hormone biosynthesis (androgen backdoor pathway), pregnenolone => androsterone => dihydrotestosterone (module M00977, partly present):
1) Pregnenolone => 17alpha-Hydroxypregnenolone. Reaction R03783 (CYP17A1), as in step 1 of module M00110.
2) 17alpha-Hydroxypregnenolone <=> 17alpha-Hydroxyprogesterone. 17alpha-Hydroxypregnenolone + NAD+ <=> 17alpha-Hydroxyprogesterone + NADH + H+ (R03327, EC 1.1.1.145, 5.3.3.1). Catalysed by 3beta-hydroxy-Delta5-steroid dehydrogenase / steroid Delta-isomerase: 116244326.
3) 17alpha-Hydroxyprogesterone => 5alpha-Pregnan-17alpha-ol-3,20-dione. 5alpha-Pregnan-17alpha-ol-3,20-dione + NADP+ <=> 17alpha-Hydroxyprogesterone + NADPH + H+ (R13215, EC 1.3.1.22). Catalysed by 3-oxo-5-alpha-steroid 4-dehydrogenase 1: SRD5A1.
4) 5alpha-Pregnan-17alpha-ol-3,20-dione => 5alpha-Pregnane-3alpha,17alpha-diol-20-one. Reaction R13216 or R13217. No gene is listed for this step.
5) 5alpha-Pregnane-3alpha,17alpha-diol-20-one => Androsterone. 5alpha-Pregnane-3alpha,17alpha-diol-20-one + [Reduced NADPH---hemoprotein reductase] + Oxygen <=> Androsterone + Acetate + [Oxidized NADPH---hemoprotein reductase] + H2O (R13218, EC 1.14.14.32). Catalysed by steroid 17alpha-monooxygenase / 17alpha-hydroxyprogesterone deacetylase: CYP17A1.
6) Androsterone => Androstan-3alpha,17beta-diol. Androstan-3alpha,17beta-diol + NAD+ <=> Androsterone + NADH + H+ (R13039, EC 1.1.1.-). Catalysed by hydroxysteroid 17beta dehydrogenase 11: 116231094, 116231097. Alternatively: Androsterone + NADPH + H+ <=> Androstan-3alpha,17beta-diol + NADP+ (R13219, EC 1.1.1.64). Catalysed by testosterone 17beta-dehydrogenase (NADP+): HSD17B3.
7) Androstan-3alpha,17beta-diol => Dihydrotestosterone. Reaction R04330 or R08963. No gene is listed for this step.

C21-Steroid hormone biosynthesis, progesterone => cortisol/cortisone (module M00109, partly present):
1) Progesterone => 17alpha-Hydroxyprogesterone. Progesterone + [Reduced NADPH---hemoprotein reductase] + Oxygen <=> 17alpha-Hydroxyprogesterone + [Oxidized NADPH---hemoprotein reductase] + H2O (R02211, EC 1.14.14.19). Catalysed by steroid 17alpha-monooxygenase / 17alpha-hydroxyprogesterone deacetylase: CYP17A1.
2) 17alpha-Hydroxyprogesterone => 11-Deoxycortisol. 17alpha-Hydroxyprogesterone + [Reduced NADPH---hemoprotein reductase] + Oxygen <=> 11-Deoxycortisol + [Oxidized NADPH---hemoprotein reductase] + H2O (R03326, EC 1.14.14.16). Catalysed by steroid 21-monooxygenase: CYP21A2 (116236742).
3) 11-Deoxycortisol => Cortisol. Reaction R02843. No gene is listed for this step.
4) Cortisol => Cortisone. Cortisol + NAD+ <=> Cortisone + NADH + H+ (R02834, EC 1.1.1.-). Catalysed by corticosteroid 11-beta-dehydrogenase isozyme 2: HSD11B2 (116244036). Alternatively: Cortisol + NADP+ <=> Cortisone + NADPH + H+ (R02836, EC 1.1.1.146). Catalysed by corticosteroid 11-beta-dehydrogenase isozyme 1: HSD11B1L (116236143), 116237020, HSD11B1 (116237050).

Further reactions:
  Progesterone => 11-Deoxycorticosterone. Progesterone + [Reduced NADPH---hemoprotein reductase] + Oxygen <=> 11-Deoxycorticosterone + [Oxidized NADPH---hemoprotein reductase] + H2O (R02213, EC 1.14.14.16). Catalysed by steroid 21-monooxygenase: CYP21A2.
  Pregnenolone => 21-Hydroxypregnenolone. Pregnenolone + [Reduced NADPH---hemoprotein reductase] + Oxygen <=> 21-Hydroxypregnenolone + [Oxidized NADPH---hemoprotein reductase] + H2O (R03784, EC 1.14.14.16). Catalysed by steroid 21-monooxygenase: CYP21A2.
  21-Hydroxypregnenolone => 11-Deoxycorticosterone. 21-Hydroxypregnenolone + NAD+ <=> 11-Deoxycorticosterone + NADH + H+ (R04163, EC 1.1.1.145, 5.3.3.1). Catalysed by 3beta-hydroxy-Delta5-steroid dehydrogenase / steroid Delta-isomerase: 116244326.
  11-Deoxycorticosterone => 5alpha-Dihydrodeoxycorticosterone. 11-Deoxycorticosterone + NADPH + H+ <=> 5alpha-Dihydrodeoxycorticosterone + NADP+ (R08954, EC 1.3.1.22). Catalysed by 3-oxo-5-alpha-steroid 4-dehydrogenase 1: SRD5A1; 3-oxo-5-alpha-steroid 4-dehydrogenase 2: SRD5A2; 3-oxo-5-alpha-steroid 4-dehydrogenase 3 / polyprenol reductase: SRD5A3.
  Pregnenolone => 7alpha-Hydroxypregnenolone. Pregnenolone + NADPH + H+ + Oxygen <=> 7alpha-Hydroxypregnenolone + NADP+ + H2O (R08943, EC 1.14.14.29). Catalysed by 25/26-hydroxycholesterol 7alpha-hydroxylase: CYP7B1 (116242231).
  17alpha-Hydroxypregnenolone => 17alpha,21-Dihydroxypregnenolone. 17alpha-Hydroxypregnenolone + [Reduced NADPH---hemoprotein reductase] + Oxygen <=> 17alpha,21-Dihydroxypregnenolone + [Oxidized NADPH---hemoprotein reductase] + H2O (R04675, EC 1.14.14.16). Catalysed by steroid 21-monooxygenase: CYP21A2.
  17alpha,21-Dihydroxypregnenolone => 11-Deoxycortisol. 11-Deoxycortisol + H+ + NADH <=> 17alpha,21-Dihydroxypregnenolone + NAD+ (R04849, EC 1.1.1.145, 5.3.3.1). Catalysed by 3beta-hydroxy-Delta5-steroid dehydrogenase / steroid Delta-isomerase: 116244326.
  11beta,17alpha,21-Trihydroxypregnenolone => Cortisol. Cortisol + H+ + NADH <=> 11beta,17alpha,21-Trihydroxypregnenolone + NAD+ (R02840, EC 1.1.1.145, 5.3.3.1). Catalysed by 3beta-hydroxy-Delta5-steroid dehydrogenase / steroid Delta-isomerase: 116244326.
  Cortisol => Dihydrocortisol. Dihydrocortisol + NADP+ <=> Cortisol + NADPH + H+ (R02841, EC 1.3.1.3). Catalysed by 3-oxo-5-beta-steroid 4-dehydrogenase: AKR1D1 (116226801).
  11beta-Hydroxyandrost-4-ene-3,17-dione => Adrenosterone. 11beta-Hydroxyandrost-4-ene-3,17-dione + NADP+ <=> Adrenosterone + NADPH + H+ (R04758, EC 1.1.1.146). Catalysed by corticosteroid 11-beta-dehydrogenase isozyme 1: HSD11B1L, 116237020, HSD11B1.
  11beta-Hydroxyandrost-4-ene-3,17-dione => 11beta,17beta-Dihydroxy-4-androsten-3-one. 11beta,17beta-Dihydroxy-4-androsten-3-one + NAD+ <=> 11beta-Hydroxyandrost-4-ene-3,17-dione + NADH + H+ (R08945, EC 1.1.1.62). Catalysed by 17beta-estradiol 17-dehydrogenase: HSD17B1 (116233601); 17beta-estradiol 17-dehydrogenase / very-long-chain 3-oxoacyl-CoA reductase: HSD17B12 (116229126); 17beta-estradiol 17-dehydrogenase / 3alpha(17beta)-hydroxysteroid dehydrogenase (NAD+): HSD17B2; 17beta-estradiol 17-dehydrogenase / 3beta-hydroxysteroid 3-dehydrogenase: HSD17B7 (116230531).
  11beta-Hydroxyandrost-4-ene-3,17-dione => 11beta,17beta-Dihydroxy-4-androsten-3-one. 11beta,17beta-Dihydroxy-4-androsten-3-one + NADP+ <=> 11beta-Hydroxyandrost-4-ene-3,17-dione + NADPH + H+ (R08980, EC 1.1.1.62). Catalysed by 17beta-estradiol 17-dehydrogenase: HSD17B1; 17beta-estradiol 17-dehydrogenase / very-long-chain 3-oxoacyl-CoA reductase: HSD17B12; 17beta-estradiol 17-dehydrogenase / 3alpha(17beta)-hydroxysteroid dehydrogenase (NAD+): HSD17B2; 17beta-estradiol 17-dehydrogenase / 3beta-hydroxysteroid 3-dehydrogenase: HSD17B7.
  21-Deoxycortisol => Cortisol. 21-Deoxycortisol + [Reduced NADPH---hemoprotein reductase] + Oxygen <=> Cortisol + [Oxidized NADPH---hemoprotein reductase] + H2O (R02838, EC 1.14.14.16). Catalysed by steroid 21-monooxygenase: CYP21A2.
  21-Deoxycortisol => 11beta-Hydroxyandrost-4-ene-3,17-dione. 21-Deoxycortisol + [Reduced NADPH---hemoprotein reductase] + Oxygen <=> 11beta-Hydroxyandrost-4-ene-3,17-dione + Acetate + [Oxidized NADPH---hemoprotein reductase] + H2O (R13460, EC 1.14.14.32). Catalysed by steroid 17alpha-monooxygenase / 17alpha-hydroxyprogesterone deacetylase: CYP17A1.
  17alpha-Hydroxyprogesterone => Androstenedione. 17alpha-Hydroxyprogesterone + [Reduced NADPH---hemoprotein reductase] + Oxygen <=> Androstenedione + Acetate + [Oxidized NADPH---hemoprotein reductase] + H2O (R08518, EC 1.14.14.32). Catalysed by steroid 17alpha-monooxygenase / 17alpha-hydroxyprogesterone deacetylase: CYP17A1.
  Androstenedione => 5beta-Androstane-3,17-dione. 5beta-Androstane-3,17-dione + NADP+ <=> H+ + NADPH + Androstenedione (R01835, EC 1.3.1.3). Catalysed by 3-oxo-5-beta-steroid 4-dehydrogenase: AKR1D1.
  Etiocholanolone => Etiocholan-3alpha-ol-17-one 3-glucuronide. Etiocholanolone + UDP-glucuronate <=> Etiocholan-3alpha-ol-17-one 3-glucuronide + UDP (R04352, EC 2.4.1.17). Catalysed by glucuronosyltransferase: 116231206, 116235976, 116235978, 116235980, 116235981, 116236027, 116236028, 116236029.
  Androstenedione => 5alpha-Androstane-3,17-dione. 5alpha-Androstane-3,17-dione + NADP+ <=> Androstenedione + NADPH + H+ (R10242, EC 1.3.1.22). Catalysed by 3-oxo-5-alpha-steroid 4-dehydrogenase 1: SRD5A1; 3-oxo-5-alpha-steroid 4-dehydrogenase 2: SRD5A2; 3-oxo-5-alpha-steroid 4-dehydrogenase 3 / polyprenol reductase: SRD5A3.
  Androsterone => Androsterone glucuronide. Androsterone + UDP-glucuronate <=> Androsterone glucuronide + UDP (R02478, EC 2.4.1.17). Catalysed by glucuronosyltransferase: 116231206, 116235976, 116235978, 116235980, 116235981, 116236027, 116236028, 116236029.
  5alpha-Androstane-3,17-dione => Dihydrotestosterone. 5alpha-Androstane-3,17-dione + NADPH + H+ <=> Dihydrotestosterone + NADP+ (R13220, EC 1.1.1.64). Catalysed by testosterone 17beta-dehydrogenase (NADP+): HSD17B3.
  20alpha-Hydroxycholesterol => 17alpha,20alpha-Dihydroxycholesterol. 20alpha-Hydroxycholesterol + [Reduced NADPH---hemoprotein reductase] + Oxygen <=> 17alpha,20alpha-Dihydroxycholesterol + [Oxidized NADPH---hemoprotein reductase] + H2O (R04853, EC 1.14.14.19). Catalysed by steroid 17alpha-monooxygenase / 17alpha-hydroxyprogesterone deacetylase: CYP17A1.
  17alpha,20alpha-Dihydroxycholesterol => 4-Methylpentanal + 17alpha-Hydroxypregnenolone. 17alpha,20alpha-Dihydroxycholesterol + 2 Oxygen + 4 H+ + 4 Reduced adrenal ferredoxin <=> 17alpha-Hydroxypregnenolone + 4-Methylpentanal + 3 H2O + 4 Oxidized adrenal ferredoxin (R04676, EC 1.14.15.6). Catalysed by cholesterol monooxygenase (side-chain-cleaving): CYP11A1.
  Progesterone => 5alpha-Pregnane-3,20-dione. 5alpha-Pregnane-3,20-dione + NADP+ <=> Progesterone + NADPH + H+ (R02208, EC 1.3.1.22). Catalysed by 3-oxo-5-alpha-steroid 4-dehydrogenase 1: SRD5A1; 3-oxo-5-alpha-steroid 4-dehydrogenase 2: SRD5A2; 3-oxo-5-alpha-steroid 4-dehydrogenase 3 / polyprenol reductase: SRD5A3.
  Allopregnanolone => 5alpha-Pregnane-3alpha,17alpha-diol-20-one. Allopregnanolone + [Reduced NADPH---hemoprotein reductase] + Oxygen <=> 5alpha-Pregnane-3alpha,17alpha-diol-20-one + [Oxidized NADPH---hemoprotein reductase] + H2O (R13213, EC 1.14.14.19). Catalysed by steroid 17alpha-monooxygenase / 17alpha-hydroxyprogesterone deacetylase: CYP17A1.
  5alpha-Pregnane-3,20-dione => 5alpha-Pregnan-17alpha-ol-3,20-dione. 5alpha-Pregnane-3,20-dione + [Reduced NADPH---hemoprotein reductase] + Oxygen <=> 5alpha-Pregnan-17alpha-ol-3,20-dione + [Oxidized NADPH---hemoprotein reductase] + H2O (R13212, EC 1.14.14.19). Catalysed by steroid 17alpha-monooxygenase / 17alpha-hydroxyprogesterone deacetylase: CYP17A1.
  Progesterone <=> 5beta-Pregnane-3,20-dione. 5beta-Pregnane-3,20-dione + Acceptor <=> Progesterone + Reduced acceptor (R02215, EC 1.3.99.6). Catalysed by 3-oxo-5-beta-steroid 4-dehydrogenase: AKR1D1.
  11beta-Hydroxyprogesterone => Corticosterone. 11beta-Hydroxyprogesterone + [Reduced NADPH---hemoprotein reductase] + Oxygen <=> Corticosterone + [Oxidized NADPH---hemoprotein reductase] + H2O (R03849, EC 1.14.14.16). Catalysed by steroid 21-monooxygenase: CYP21A2.
  Corticosterone => 11-Dehydrocorticosterone. Corticosterone + NAD+ <=> 11-Dehydrocorticosterone + NADH + H+ (R03847, EC 1.1.1.-). Catalysed by corticosteroid 11-beta-dehydrogenase isozyme 2: HSD11B2.
  Corticosterone => 11-Dehydrocorticosterone. Corticosterone + NADP+ <=> 11-Dehydrocorticosterone + NADPH + H+ (R03848, EC 1.1.1.146). Catalysed by corticosteroid 11-beta-dehydrogenase isozyme 1: HSD11B1L, 116237020, HSD11B1.
  11beta-Hydroxyprogesterone => 21-Deoxycortisol. 21-Deoxycortisol + [Oxidized NADPH---hemoprotein reductase] + H2O <=> 11beta-Hydroxyprogesterone + [Reduced NADPH---hemoprotein reductase] + Oxygen (R04852, EC 1.14.14.19). Catalysed by steroid 17alpha-monooxygenase / 17alpha-hydroxyprogesterone deacetylase: CYP17A1.
  Progesterone => 5beta-Pregnane-3,20-dione. Progesterone + NADPH + H+ <=> 5beta-Pregnane-3,20-dione + NADP+ (R02219, EC 1.3.1.3). Catalysed by 3-oxo-5-beta-steroid 4-dehydrogenase: AKR1D1.
  Androstenediol => Testosterone. Testosterone + H+ + NADH <=> Androstenediol + NAD+ (R02499, EC 1.1.1.145, 5.3.3.1). Catalysed by 3beta-hydroxy-Delta5-steroid dehydrogenase / steroid Delta-isomerase: 116244326.
  Testosterone => 5beta-Dihydrotestosterone. 5beta-Dihydrotestosterone + NADP+ <=> Testosterone + NADPH + H+ (R02498, EC 1.3.1.3). Catalysed by 3-oxo-5-beta-steroid 4-dehydrogenase: AKR1D1.
  Testosterone => 19-Hydroxytestosterone. Testosterone + [Reduced NADPH---hemoprotein reductase] + Oxygen <=> 19-Hydroxytestosterone + [Oxidized NADPH---hemoprotein reductase] + H2O (R02501, EC 1.14.14.14). Catalysed by aromatase: CYP19A1.
  19-Hydroxytestosterone => 19-Oxotestosterone. 19-Hydroxytestosterone + [Reduced NADPH---hemoprotein reductase] + Oxygen <=> 19-Oxotestosterone + [Oxidized NADPH---hemoprotein reductase] + 2 H2O (R04761, EC 1.14.14.14). Catalysed by aromatase: CYP19A1.
  19-Oxotestosterone => Estradiol-17beta. 19-Oxotestosterone + Oxygen + [Reduced NADPH---hemoprotein reductase] <=> Estradiol-17beta + Formate + [Oxidized NADPH---hemoprotein reductase] + H2O (R03087, EC 1.14.14.14). Catalysed by aromatase: CYP19A1.
  Estradiol-17beta <=> Estrone. Estradiol-17beta + NAD+ <=> Estrone + NADH + H+ (R02352, EC 1.1.1.62). Catalysed by 17beta-estradiol 17-dehydrogenase: HSD17B1; 17beta-estradiol 17-dehydrogenase / very-long-chain 3-oxoacyl-CoA reductase: HSD17B12; 17beta-estradiol 17-dehydrogenase / 3alpha(17beta)-hydroxysteroid dehydrogenase (NAD+): HSD17B2; 17beta-estradiol 17-dehydrogenase / 3beta-hydroxysteroid 3-dehydrogenase: HSD17B7.
  2-Hydroxyestrone => 2-Methoxyestrone. 2-Hydroxyestrone + S-Adenosyl-L-methionine <=> 2-Methoxyestrone + S-Adenosyl-L-homocysteine (R04762, EC 2.1.1.6). Catalysed by catechol O-methyltransferase: COMT (116228710), 116233915.
  2-Methoxyestrone => 2-Methoxyestrone 3-glucuronide. 2-Methoxyestrone + UDP-glucuronate <=> 2-Methoxyestrone 3-glucuronide + UDP (R04353, EC 2.4.1.17). Catalysed by glucuronosyltransferase: 116231206, 116235976, 116235978, 116235980, 116235981, 116236027, 116236028, 116236029.
  Estrone => 16alpha-Hydroxyestrone. Estrone + H+ + Oxygen + NADPH <=> 16alpha-Hydroxyestrone + NADP+ + H2O (R02356, EC 1.14.14.1). Catalysed by cytochrome P450 family 3 subfamily A: 116237418, 116237434.
  Estrone => Estrone glucuronide. Estrone + UDP-glucuronate <=> Estrone glucuronide + UDP (R02358, EC 2.4.1.17). Catalysed by glucuronosyltransferase: 116231206, 116235976, 116235978, 116235980, 116235981, 116236027, 116236028, 116236029.
  Estradiol-17beta <=> Estrone. Estradiol-17beta + NADP+ <=> Estrone + NADPH + H+ (R02353, EC 1.1.1.62). Catalysed by 17beta-estradiol 17-dehydrogenase: HSD17B1; 17beta-estradiol 17-dehydrogenase / very-long-chain 3-oxoacyl-CoA reductase: HSD17B12; 17beta-estradiol 17-dehydrogenase / 3alpha(17beta)-hydroxysteroid dehydrogenase (NAD+): HSD17B2; 17beta-estradiol 17-dehydrogenase / 3beta-hydroxysteroid 3-dehydrogenase: HSD17B7.
  Estradiol-17beta => 2-Hydroxyestradiol. Estradiol-17beta + H+ + Oxygen + NADH <=> 2-Hydroxyestradiol + NAD+ + H2O (R03088, EC 1.14.14.1). Catalysed by cytochrome P450 family 1 subfamily B1: CYP1B1 (116233159).
  2-Hydroxyestradiol => 2-Methoxy-17beta-estradiol. 2-Hydroxyestradiol + S-Adenosyl-L-methionine <=> 2-Methoxy-17beta-estradiol + S-Adenosyl-L-homocysteine (R04764, EC 2.1.1.6). Catalysed by catechol O-methyltransferase: COMT, 116233915.
  2-Methoxy-17beta-estradiol => 2-Methoxy-estradiol-17beta 3-glucuronide. 2-Methoxy-17beta-estradiol + UDP-glucuronate <=> 2-Methoxy-estradiol-17beta 3-glucuronide + UDP (R04354, EC 2.4.1.17). Catalysed by glucuronosyltransferase: 116231206, 116235976, 116235978, 116235980, 116235981, 116236027, 116236028, 116236029.
  Estriol <=> 16alpha-Hydroxyestrone. Estriol + NAD+ <=> 16alpha-Hydroxyestrone + NADH + H+ (R04681, EC 1.1.1.62). Catalysed by 17beta-estradiol 17-dehydrogenase: HSD17B1; 17beta-estradiol 17-dehydrogenase / very-long-chain 3-oxoacyl-CoA reductase: HSD17B12; 17beta-estradiol 17-dehydrogenase / 3alpha(17beta)-hydroxysteroid dehydrogenase (NAD+): HSD17B2; 17beta-estradiol 17-dehydrogenase / 3beta-hydroxysteroid 3-dehydrogenase: HSD17B7.
  Estriol <=> 16alpha-Hydroxyestrone. Estriol + NADP+ <=> 16alpha-Hydroxyestrone + NADPH + H+ (R04682, EC 1.1.1.62). Catalysed by 17beta-estradiol 17-dehydrogenase: HSD17B1; 17beta-estradiol 17-dehydrogenase / very-long-chain 3-oxoacyl-CoA reductase: HSD17B12; 17beta-estradiol 17-dehydrogenase / 3alpha(17beta)-hydroxysteroid dehydrogenase (NAD+): HSD17B2; 17beta-estradiol 17-dehydrogenase / 3beta-hydroxysteroid 3-dehydrogenase: HSD17B7.
  Estriol => 16-Glucuronide-estriol. UDP-glucuronate + Estriol <=> UDP + 16-Glucuronide-estriol (R04683, EC 2.4.1.17). Catalysed by glucuronosyltransferase: 116231206, 116235976, 116235978, 116235980, 116235981, 116236027, 116236028, 116236029.
  Estradiol-17beta => 2-Hydroxyestradiol. Estradiol-17beta + H+ + Oxygen + NADPH <=> 2-Hydroxyestradiol + NADP+ + H2O (R03090, EC 1.14.14.1). Catalysed by cytochrome P450 family 1 subfamily B1: CYP1B1.
  Estradiol-17beta => Estradiol-17beta 3-glucuronide. Estradiol-17beta + UDP-glucuronate <=> Estradiol-17beta 3-glucuronide + UDP (R03091, EC 2.4.1.17). Catalysed by glucuronosyltransferase: 116231206, 116235976, 116235978, 116235980, 116235981, 116236027, 116236028, 116236029.
  Testosterone => Testosterone glucuronide. Testosterone + UDP-glucuronate <=> Testosterone glucuronide + UDP (R02502, EC 2.4.1.17). Catalysed by glucuronosyltransferase: 116231206, 116235976, 116235978, 116235980, 116235981, 116236027, 116236028, 116236029.
  Dehydroepiandrosterone <=> 16alpha-Hydroxydehydroepiandrosterone. Dehydroepiandrosterone + H+ + Oxygen + NADPH <=> 16alpha-Hydroxydehydroepiandrosterone + NADP+ + H2O (R03408, EC 1.14.14.1). Catalysed by cytochrome P450 family 2 subfamily C: 116234486; cytochrome P450 family 2 subfamily D: 116233524, 116233525; cytochrome P450 family 3 subfamily A: 116237418, 116237434.
  16alpha-Hydroxydehydroepiandrosterone => 16alpha-Hydroxyandrost-4-ene-3,17-dione. 16alpha-Hydroxyandrost-4-ene-3,17-dione + H+ + NADH <=> 16alpha-Hydroxydehydroepiandrosterone + NAD+ (R04678, EC 1.1.1.145, 5.3.3.1). Catalysed by 3beta-hydroxy-Delta5-steroid dehydrogenase / steroid Delta-isomerase: 116244326.
  Dehydroepiandrosterone => 7alpha-Hydroxydehydroepiandrosterone. Dehydroepiandrosterone + Oxygen + [Reduced NADPH---hemoprotein reductase] <=> 7alpha-Hydroxydehydroepiandrosterone + [Oxidized NADPH---hemoprotein reductase] + H2O (R08961, EC 1.14.14.23). Catalysed by cholesterol 7alpha-monooxygenase: CYP7A1 (116242210).
  Aldosterone => 11beta,21-Dihydroxy-3,20-oxo-5beta-pregnan-18-al. 11beta,21-Dihydroxy-3,20-oxo-5beta-pregnan-18-al + NADP+ <=> Aldosterone + NADPH + H+ (R03713, EC 1.3.1.3). Catalysed by 3-oxo-5-beta-steroid 4-dehydrogenase: AKR1D1.
  Cortisone => 17alpha,21-Dihydroxy-5beta-pregnane-3,11,20-trione. 17alpha,21-Dihydroxy-5beta-pregnane-3,11,20-trione + NADP+ <=> Cortisone + NADPH + H+ (R02893, EC 1.3.1.3). Catalysed by 3-oxo-5-beta-steroid 4-dehydrogenase: AKR1D1.
  Tetrahydrocorticosterone => 3alpha,21-Dihydroxy-5beta-pregnane-11,20-dione. Tetrahydrocorticosterone + NADP+ <=> 3alpha,21-Dihydroxy-5beta-pregnane-11,20-dione + NADPH + H+ (R04840, EC 1.1.1.146). Catalysed by corticosteroid 11-beta-dehydrogenase isozyme 1: HSD11B1L, 116237020, HSD11B1.

Other genes on the map:
  DHRS11 (116227942): dehydrogenase/reductase SDR family member 11 [K22970; EC 1.1.1.62, 1.1.1.270]

Compounds on the reference map, across all species:
Cholesterol; Androstenedione; Progesterone; Estrone; Androsterone; Testosterone; 5alpha-Androstane-3,17-dione; Cortisol; Cortisone; Estradiol-17beta; 18-Hydroxycorticosterone; 17alpha-Hydroxyprogesterone; Dehydroepiandrosterone; Aldosterone; Pregnenolone; Corticosterone; 4-Methylpentanal; Estradiol-17alpha; Estrone 3-sulfate; 11-Deoxycorticosterone; 5alpha-Pregnane-3,20-dione; 11alpha-Hydroxyprogesterone; 5beta-Androstane-3,17-dione; Androstan-3alpha,17beta-diol; Dihydrotestosterone; 6beta-Hydroxy-17beta-estradiol; 20alpha-Hydroxy-4-pregnen-3-one; Androstenediol; Etiocholanolone; 17alpha,20alpha-Dihydroxypregn-4-en-3-one; Dehydroepiandrosterone sulfate; Testololactone; 17alpha-Hydroxypregnenolone; 16alpha-Hydroxydehydroepiandrosterone; 16alpha-Hydroxyandrost-4-ene-3,17-dione; Estriol; 11beta-Hydroxyandrost-4-ene-3,17-dione; Adrenosterone; 19-Hydroxyandrost-4-ene-3,17-dione; 7alpha-Hydroxytestosterone; 5beta-Dihydrotestosterone; 19-Hydroxytestosterone; 19-Oxotestosterone; 7alpha-Hydroxyandrost-4-ene-3,17-dione; 19-Oxoandrost-4-ene-3,17-dione; 2-Hydroxyestrone; 2-Methoxyestrone; 16alpha-Hydroxyestrone; 2-Hydroxyestradiol; 2-Methoxy-17beta-estradiol; 17alpha,21-Dihydroxy-5beta-pregnane-3,11,20-trione; Tetrahydrocortisone; Dihydrocortisol; Urocortisol; 11beta,21-Dihydroxy-3,20-oxo-5beta-pregnan-18-al; 3alpha,11beta,21-Trihydroxy-20-oxo-5beta-pregnan-18-al; 11beta,21-Dihydroxy-5beta-pregnane-3,20-dione; Tetrahydrocorticosterone; 21-Hydroxy-5beta-pregnane-3,11,20-trione; 3alpha,21-Dihydroxy-5beta-pregnane-11,20-dione; 5beta-Pregnane-3,20-dione; Pregnanolone; Cortolone; Cortol; 3alpha,20alpha,21-Trihydroxy-5beta-pregnan-11-one; Pregnanediol; 21-Hydroxypregnenolone; 17alpha,21-Dihydroxypregnenolone; 11-Deoxycortisol; 11beta,17alpha,21-Trihydroxypregnenolone; 11-Dehydrocorticosterone; 21-Deoxycortisol; 11beta-Hydroxyprogesterone; 17alpha,20alpha-Dihydroxycholesterol; 20alpha-Hydroxycholesterol; 20alpha,22beta-Dihydroxycholesterol; 22(R)-Hydroxycholesterol; Estradiol-17beta 3-glucuronide; 16-Glucuronide-estriol; Estradiol-17beta 3-sulfate; 2-Methoxyestrone 3-sulfate; 2-Methoxyestradiol-17beta 3-sulfate; 2-Methoxy-estradiol-17beta 3-glucuronide; 2-Methoxyestrone 3-glucuronide; Estrone glucuronide; Testosterone glucuronide; Androsterone glucuronide; Etiocholan-3alpha-ol-17-one 3-glucuronide; Allopregnanolone; Allotetrahydrodeoxycorticosterone; 7alpha-Hydroxypregnenolone; Aldosterone hemiacetal; 5alpha-Dihydrodeoxycorticosterone; 5alpha-Pregnan-20alpha-ol-3-one; 5alpha-Pregnane-3alpha,20alpha-diol; Cholesterol sulfate; 3beta-Hydroxypregn-5-en-20-one sulfate; 7alpha-Hydroxydehydroepiandrosterone; 11beta,17beta-Dihydroxy-4-androsten-3-one; 5alpha-Pregnan-17alpha-ol-3,20-dione; 5alpha-Pregnane-3alpha,17alpha-diol-20-one

Modules complete in this genome:
  Steroid hormone biosynthesis, cholesterol => pregnenolone => progesterone (M00107)
  C19/C18-Steroid hormone biosynthesis, pregnenolone => androstenedione => estrone (M00110)
  C19-Steroid hormone biosynthesis, pregnenolone => testosterone => dihydrotestosterone (M00976)

Related pathways:
  Steroid biosynthesis
